# Threonine Biosynthesis (PW410175)

Organism: Campylobacter hyointestinalis subsp. hyointestinalis LMG 9260
Category: Metabolic
Propagated by homology from PW000817

## Description
The biosynthesis of threonine starts with oxalacetic acid interacting with an L-glutamic acid through an aspartate aminotransferase resulting in a oxoglutaric acid and an L-aspartic acid. The latter compound is then phosphorylated by an ATP driven Aspartate kinase resulting in an a release of an ADP and an L-aspartyl-4-phosphate. L-aspartyl-4-phosphate then interacts with a hydrogen ion through an NADPH driven aspartate semialdehyde dehydrogenase resulting in the release of a phosphate, an NADP and a L-aspartate-semialdehyde. The latter compound interacts with a hydrogen ion through a NADPH driven aspartate kinase / homoserine dehydrogenase resulting in the release of an NADP and a L-homoserine. L-homoserine is phosphorylated through an ATP driven homoserine kinase resulting in the release of an ADP, a hydrogen ion and a O-phosphohomoserine. O-phosphohomoserine then interacts with a water molecule and threonine synthase resulting in the release of a phosphate and an L-threonine.

## Proteins
ATP synthase subunit alpha

## Genes in the diagram
atpA

## Compounds and other labels in the diagram
a [protein]-(L-serine/L-threonine) ; a [protein]-(L-serine/L-threonine) phosphate; Acetyl-CoA; Adenosine diphosphate; Adenosine triphosphate; Aminomalonic acid; Calcium; Coenzyme A; Glycine; Hydrogen Ion; L-2-Amino-3-oxobutanoic acid; L-Aspartate-semialdehyde; L-Aspartic acid; L-Aspartyl-4-phosphate; L-Glutamic acid; L-Homoserine; L-Threonine; NAD; NADH; NAD  H+; NADP; NADPH; O-Phosphohomoserine; Oxalacetic acid; Oxoglutaric acid; Phosphate; Protein; Pyridoxal 5'-phosphate; Water; Zinc (II) ion